Pathway: Pentose and glucuronate interconversions - Dictyostelium discoideum (cellular slime mold)
KEGG pathway ddi00040
Organism: Dictyostelium discoideum (cellular slime mold) (Eukaryotes > Protists > Amoebozoa > Dictyostelia)
The steps and any description are KEGG's general ones. This genome's genes are matched to them by orthology.
Class: Metabolism > Carbohydrate metabolism

Reactions
* D-Glucose 1-phosphate => UDP-glucose. UTP + D-Glucose 1-phosphate <=> Diphosphate + UDP-glucose (R00289, EC 2.7.7.9). Catalysed by UTP--glucose-1-phosphate uridylyltransferase: ugpB (DDB_G0277879), uppA (DDB_G0289875).
* Xylitol <=> D-Xylose. Xylitol + NADP+ <=> D-Xylose + NADPH + H+ (R01431, EC 1.1.1.21). Catalysed by aldehyde reductase: alrC (DDB_G0268058), alrA (DDB_G0293850), alrB (DDB_G0285053).
* D-Ribulose 5-phosphate <=> D-Xylulose 5-phosphate (R01529, EC 5.1.3.1). Catalysed by ribulose-phosphate 3-epimerase: rpe (DDB_G0278275).
* L-Arabitol <=> L-Arabinose. L-Arabitol + NAD+ <=> L-Arabinose + NADH + H+ (R01758, EC 1.1.1.21). Catalysed by aldehyde reductase: alrC, alrA, alrB.
* L-Arabitol <=> L-Arabinose. L-Arabitol + NADP+ <=> L-Arabinose + NADPH + H+ (R01759, EC 1.1.1.21). Catalysed by aldehyde reductase: alrC, alrA, alrB.
